Glycerol degradation via glycerol kinase pathway in Flammeovirga pectinis

Class: Polyol metabolism. Proteins placed by automatic annotation (unreviewed entries).

Sub-pathway: sn-glycerol 3-phosphate from glycerol
Step 1 of 1: glycerol kinase (EC 2.7.1.30). Genes: glpK (EI427_00270, A0A3Q9FMR8)
  glycerol + ATP = sn-glycerol 3-phosphate + ADP + H(+) [RHEA:21644]
